A KEGG organism pathway
Organism: Microbacterium galbinum (Prokaryotes > Bacteria > Actinomycetota > Microbacterium)
Genes are placed on KEGG's reference pathway by orthology. The organism may not use every step.
Only part of this genome's gene assignments is listed here.

Reactions:
* D-Glucose 1-phosphate => dTDP-glucose. dTTP + D-Glucose 1-phosphate <=> Diphosphate + dTDP-glucose (R02328, EC 2.7.7.24). Catalysed by glucose-1-phosphate thymidylyltransferase: rfbA (KV396_12315).
* dTDP-glucose => dTDP-4-oxo-6-deoxy-D-glucose. dTDP-glucose <=> dTDP-4-oxo-6-deoxy-D-glucose + H2O (R06513, EC 4.2.1.46). Catalysed by dTDP-glucose 4,6-dehydratase: rfbB (KV396_12310).

Name of this pathway: Acarbose and validamycin biosynthesis - Microbacterium galbinum
KEGG pathway mgab00525
Class: Metabolism > Biosynthesis of other secondary metabolites
